Pathway: ABC transporters - Methanosarcina hadiensis
KEGG pathway mhab02010
Organism: Methanosarcina hadiensis (Prokaryotes > Archaea > Methanobacteriota > Methanosarcina)
Genes are placed on KEGG's reference pathway by orthology. The organism may not use every step.
Only part of this genome's gene assignments is listed here.
Class: Environmental Information Processing > Membrane transport

[Interactions and regulation (reference wiring, genes placed by orthology)]
- Orthophosphate is linked to the complex of pstA + pstC (relation type not given).
- Molybdate is linked to modA (relation type not given).
- Cobalt ion is linked to the complex of cbiQ + RSJ42_11300 [cbiO]/RSJ42_13755 [cbiO] + RSJ42_11310 [cbiN] (relation type not given).
- Nickel is linked to the complex of cbiQ + RSJ42_11300 [cbiO]/RSJ42_13755 [cbiO] (relation type not given).

[Genes]
- RSJ42_11300: ATP-binding cassette domain-containing protein [K02006]
- RSJ42_13755: ATP-binding cassette domain-containing protein [K02006]
- cbiQ (RSJ42_11305): cobalt/nickel transport system permease protein [K02008]
- cbiQ (RSJ42_13760): cobalt/nickel transport system permease protein [K02008]
- RSJ42_11310: energy-coupling factor ABC transporter substrate-binding protein [K02009]
- modA (RSJ42_12680): molybdate transport system substrate-binding protein [K02020]
- modA (RSJ42_17415): molybdate transport system substrate-binding protein [K02020]
- pstC (RSJ42_01080): phosphate transport system permease protein [K02037]
- pstA (RSJ42_01085): phosphate transport system permease protein [K02038]
